Carbohydrate-active enzymes of one genome, by CAZy family (locus or protein name [GenBank protein]).
Glycoside Hydrolases (GH) in 3 proteins; GlycosylTransferases (GT) in 8 proteins; Polysaccharide Lyases (PL) in 3 proteins; Auxiliary Activitys (AA) in 1 proteins; Carbohydrate-Binding Modules (CBM) in 2 proteins

GH16
  PBCVCviKI_99L [AGE51397.1]
GH46
  PBCVCviKI_309L [AGE51487.1]
GT2
  PBCVCviKI_518L [AGE51588.1]
  PBCVCviKI_117R [AGE51404.1]
  PBCVCviKI_102R [AGE51398.1]
  PBCVCviKI_365R [AGE51511.1]
  PBCVCviKI_242R [AGE51460.1]
GT4
  PBCVCviKI_594L [AGE51624.1]
GT114
  PBCVCviKI_080L [AGE51387.1]
GTnc
  PBCVCviKI_079R [AGE51386.1]
PL14
  PBCVCviKI_237L [AGE51458.1]
  PBCVCviKI_361R (fragment) [AGE51509.1]
  PBCVCviKI_610L [AGE51632.1]
AA15+CBM14
  PBCVCviKI_370L [AGE51512.1]
CBM2+GH18+GH18
  PBCVCviKI_194R [AGE51440.1]

The entry described above is Paramecium bursaria Chlorella virus CviKI.